Pathway: Selenocompound metabolism - Aurantimonas sp. HBX-1
KEGG pathway aub00450
Organism: Aurantimonas sp. HBX-1 (Prokaryotes > Bacteria > Alphaproteobacteria > Aurantimonas)
The steps and any description are KEGG's general ones. This genome's genes are matched to them by orthology.
Only part of this genome's gene assignments is listed here.
Class: Metabolism > Metabolism of other amino acids

[Reactions]
  L-Selenocysteine => L-Alanine + Hydrogen selenide. L-Selenocysteine + Reduced acceptor <=> Hydrogen selenide + L-Alanine + Acceptor (R03599, EC 4.4.1.16). Catalysed by cysteine desulfurase / selenocysteine lyase: LXB15_08640.
  Selenate => Adenylyl selenate. ATP + Selenate <=> Diphosphate + Adenylyl selenate (R04929, EC 2.7.7.4). Catalysed by sulfate adenylyltransferase subunit 1: cysN (LXB15_20010); sulfate adenylyltransferase subunit 2: cysD (LXB15_20015).
  L-Selenocystathionine => Selenohomocysteine. L-Selenocystathionine + H2O <=> Selenohomocysteine + Ammonia + Pyruvate (R04941, EC 4.4.1.13). Catalysed by cysteine-S-conjugate beta-lyase: metC (LXB15_09790).
  L-Selenomethionine => Selenomethionyl-tRNA(Met). ATP + L-Selenomethionine + tRNA(Met) <=> AMP + Diphosphate + Selenomethionyl-tRNA(Met) (R04773, EC 6.1.1.10). Catalysed by methionyl-tRNA synthetase: metG (LXB15_08680).
